Organism: Oryza sativa japonica
Source: OryzaCyc PMN 17 (computationally predicted pathway/genome database)

Reactions in order:
1. 1-palmitoyl-2-linoleoyl-phosphatidylcholine + Red-NADPH-Hemoprotein-Reductases + dioxygen => 1-palmitoyl-2-vernoloyl-phosphatidylcholine + Ox-NADPH-Hemoprotein-Reductases + H2O (EC 1.14.14)
   enzyme: enzyme, encoded by Os06g0680700, Os10g0515200, Os04g0128001, Os10g0515400, Os10g0511200, Os10g0139700, Os10g0514901, Os06g0632300, Os02g0108800, Os10g0514500, Os08g0152300, Os08g0152400, Os06g0328900, Os10g0513400, Os10g0514700, Os04g0407900, Os10g0514450, Os07g0451300, Os04g0128400, Os10g0514300, Os10g0515900

Genes (21): Os06g0680700, Os10g0515200, Os04g0128001, Os10g0515400, Os10g0511200, Os10g0139700, Os10g0514901, Os06g0632300, Os02g0108800, Os10g0514500, OJ1349_D05.113, Os08g0152400, Os06g0328900, Os10g0513400, Os10g0514700, Os04g0407900, Os10g0514450, Os07g0451300, Os04g0128400, Os10g0514300, Os10g0515900

The pathway described above is: vernolate biosynthesis II

Identifier: PWY-7634
Pathway class: Vernolate Biosynthesis
Linked pathways: a [glycerolipid]-linoleate -> linoleate biosynthesis I (plants)
References: PMID 9572738, 8489257, 8267615, 11842164

Summary:
Supporting evidence for this pathway in Oryza sativa Japonica Group: Enzyme(s) that catalyzes one or more of the key reactions in this pathway were predicted in Oryza sativa Japonica Group. Summary from MetaCyc: General Background Vernolate (vernolic acid) is an unusual fatty acid with an 18-carbon chain that contains a cis double bond at position 9 and an epoxy group at positions 12-13. This unusual fatty acid is found in high concentration (from 60 up to 75%) in seed oils of several Asteraceae genera, including Stokesia, Vernonia, and Crepis [PMID 7033990], as well as certain Euphorbiaceae species such as Euphorbia lagascae and Bernardia pulchella. Small amount of vernolate and related epoxy fatty acids are also found in Avena sativa (white oat) [PMID 18707115]. Epoxy fatty acids are valuable products and are widely used as plastisizers. The ability of the epoxy group to crosslink makes vernolate-containing oils useful in adhesives and coating materials such as paint. It can also be used as a precursor of monomeric components of nylon-11 and nylon-12. Several types of enzymes have been reported to catalyze the synthesis of vernolate from linoleate. In Crepis palaestina a fatty acid desaturase-like enzyme is responsible for the epoxidation (see vernolate biosynthesis I) [PMID 9572738]. In the plant Euphorbia lagascae two different enzymes have been described - a peroxygenase that can epoxidize free linoleate to generate vernolate [PMID 8267615, 21784965] (see vernolate biosynthesis III), and a cytochrome P450 enzyme (this pathway). About This Pathway The cytochrome P450 has been reported to act on linoleate bound to phosphatidylcholine [PMID 8489257] as well as on free linoleate [PMID 8267615]. A cDNA encoding the enzyme, CYP726A1, was isolated from Euphorbia lagascae and heterologously expressed in yeast, confirming its proposed activity [PMID 11842164]. Its epoxygenase activity was demonstrated in an in vitro enzyme assay with the labeled substrate sn-1-palmitoyl-sn-2-[1[14C]linoleoyl-phosphatidylcholine. The epoxygenase activity was also demonstrated in an in vivo assay of the transgenic yeast cells when the growth medium was supplied with either linoleate or α-linolenate [PMID 11842164].
